# Teichoic acid biosynthesis - Blastococcus sp. PRF04-17
KEGG pathway blap00552
Organism: Blastococcus sp. PRF04-17 (Prokaryotes > Bacteria > Actinomycetota > Blastococcus)
Derived from the reference map by orthology, which does not show that the pathway is active here.
Class: Metabolism > Glycan biosynthesis and metabolism

Teichoic acids (TAs) are a class of cell surface glycopolymers found in the cell wall of Gram-positive bacteria. They are anionic polymers consisting of glycerol phosphate (GroP) or ribitol phosphate (RboP) repeat units linked by phosphodiester bonds. There are two types of teichoic acids: wall teichoic acid (WTA), which is attached to peptidoglycan by a disaccharide linkage unit, and lipoteichoic acid (LTA), which is attached to the plasma membrane by the Glc-DAG anchor. The repat units of both WTA and LTA may further be modified by glycosyl residues and/or D-alanine esters, generating structural variations.

## Reactions
- di-trans,poly-cis-Undecaprenyl diphosphate => di-trans,poly-cis-Undecaprenyl phosphate. di-trans,poly-cis-Undecaprenyl diphosphate + H2O <=> di-trans,poly-cis-Undecaprenyl phosphate + Orthophosphate (R05627, EC 3.6.1.27). Catalysed by undecaprenyl-diphosphatase: MVA48_03615.
- UDP-N-acetyl-D-glucosamine + di-trans,poly-cis-Undecaprenyl phosphate => N-Acetyl-alpha-D-glucosaminyl-diphospho-ditrans,octacis-undecaprenol. UDP-N-acetyl-D-glucosamine + di-trans,poly-cis-Undecaprenyl phosphate <=> N-Acetyl-alpha-D-glucosaminyl-diphospho-ditrans,octacis-undecaprenol + UMP (R12859, EC 2.7.8.33). Catalysed by UDP-GlcNAc:undecaprenyl-phosphate/decaprenyl-phosphate GlcNAc-1-phosphate transferase: MVA48_21015.
